L-leucine biosynthesis in Roseimicrobium gellanilyticum

Class: Amino-acid biosynthesis. Proteins placed by automatic annotation (unreviewed entries).

Sub-pathway: L-leucine from 3-methyl-2-oxobutanoate
Step 1 of 4: 2-isopropylmalate synthase (EC 2.3.3.13). Genes: leuA (DES53_102906, A0A366HS57)
  3-methyl-2-oxobutanoate + acetyl-CoA + H2O = (2S)-2-isopropylmalate + CoA + H(+) [RHEA:21524]
Step 2 of 4: 3-isopropylmalate dehydratase (EC 4.2.1.33). Genes: leuC (DES53_10947, A0A366HCC1), DES53_105162 (A0A366HLF8)
  (2R,3S)-3-isopropylmalate = (2S)-2-isopropylmalate [RHEA:32287]
Step 3 of 4: 3-isopropylmalate dehydrogenase (EC 1.1.1.85). Genes: leuB (DES53_10416, A0A366HM29)
  (2R,3S)-3-isopropylmalate + NAD(+) = 4-methyl-2-oxopentanoate + CO2 + NADH [RHEA:32271]
Step 4 of 4: branched-chain-amino-acid transaminase (EC 2.6.1.42). Genes: ilvE (DES53_113119, A0A366H7M3)
  L-isoleucine + 2-oxoglutarate = (S)-3-methyl-2-oxopentanoate + L-glutamate [RHEA:24801]
  L-valine + 2-oxoglutarate = 3-methyl-2-oxobutanoate + L-glutamate [RHEA:24813]
  L-leucine + 2-oxoglutarate = 4-methyl-2-oxopentanoate + L-glutamate [RHEA:18321]
